Lipid metabolism > lipid degradation > glycerol metabolism
Anthoceros agrestis, MapMan bin assignment (PLAZA 5.0)

Identifier: 5.7.4
Parent bin: Lipid metabolism > lipid degradation
Child terms with annotated genes: Lipid metabolism > lipid degradation > glycerol metabolism > glycerol-3-phosphatase (1); Lipid metabolism > lipid degradation > glycerol metabolism > glycerol kinase (1); Lipid metabolism > lipid degradation > glycerol metabolism > NAD-dependent glycerol-3-phosphate dehydrogenase (1); Lipid metabolism > lipid degradation > glycerol metabolism > FAD-dependent glycerol-3-phosphate dehydrogenase (1)

Lipid metabolism > lipid degradation > glycerol metabolism > glycerol-3-phosphatase (1):
AagrBONN_evm.TU.Sc2ySwM_369.140

Lipid metabolism > lipid degradation > glycerol metabolism > glycerol kinase (1):
AagrBONN_evm.TU.Sc2ySwM_228.3101

Lipid metabolism > lipid degradation > glycerol metabolism > NAD-dependent glycerol-3-phosphate dehydrogenase (1):
- AagrBONN_evm.TU.Sc2ySwM_117.1597

Lipid metabolism > lipid degradation > glycerol metabolism > FAD-dependent glycerol-3-phosphate dehydrogenase (1):
AagrBONN_evm.TU.Sc2ySwM_117.1947
